EMBL GEMs Gayadomonas joobiniege G7: Folate Metabolism
Organism: Gayadomonas joobiniege G7
6 reactions and 6 genes.
The model file names no subsystems; reactions are grouped by the subsystem or pathway that their identifiers have in BiGG, VMH, KEGG or MetaCyc, so a group may be only a fragment of its pathway.

- Glycolaldehyde + H2O + NAD+ → Glycolate + 2 H+ + NADH in the cytosol. Glycolaldehyde dehydrogenase (EC 1.2.1.21), encoded by WP_017446586.1 or WP_017446826.1.
- 5,10-Methylenetetrahydrofolate + NADP+ ⇌ 5,10-Methenyltetrahydrofolate + NADPH in the cytosol. Methylenetetrahydrofolate dehydrogenase (NADP) (EC 1.5.1.5), encoded by WP_017444479.1.
- H2O + 5,10-Methenyltetrahydrofolate ⇌ 10-Formyltetrahydrofolate + H+ in the cytosol. Methenyltetrahydrofolate cyclohydrolase (EC 3.5.4.9), encoded by WP_017444479.1.
- 10-Formyltetrahydrofolate + H2O → Formate + H+ + 5,6,7,8-Tetrahydrofolate in the cytosol. Formyltetrahydrofolate deformylase (EC 3.5.1.10), encoded by WP_017444512.1.
- H2O + 5,10-Methenyltetrahydrofolate → 5-Formyltetrahydrofolate + H+ in the cytosol. Tetrahydrofolate aminomethyltransferase (EC 2.1.2.10), encoded by WP_017444823.1.
- 5-Formyltetrahydrofolate + H+ → H2O + 5,10-Methenyltetrahydrofolate in the cytosol. Aminomethyltransferase (EC 2.1.2.10), encoded by WP_017443582.1.

Genes: WP_017443582.1, WP_017444512.1, WP_017446586.1, WP_017446826.1, WP_017444479.1, WP_017444823.1